A KEGG organism pathway
Organism: Mycoplasmopsis columbinasalis (Prokaryotes > Bacteria > Mycoplasmatota > Mycoplasmopsis)
Derived from the reference map by orthology, which does not show that the pathway is active here.

[Genes]
* mnmA (NCTC10184_00314): tRNA-specific 2-thiouridylase mnmA [K00566; EC 2.8.1.13]
* thiI (NCTC10184_00026): thiamine biosynthesis protein ThiI [K03151; EC 2.8.1.4]

The pathway described above: Sulfur relay system - Mycoplasmopsis columbinasalis
KEGG pathway mcob04122
Class: Genetic Information Processing > Folding, sorting and degradation
